Chorismate biosynthesis in Methylacidiphilum caldifontis

Class: Metabolic intermediate biosynthesis. Proteins placed by automatic annotation (unreviewed entries).

Sub-pathway: chorismate from D-erythrose 4-phosphate and phosphoenolpyruvate
Step 1 of 7: 3-deoxy-7-phosphoheptulonate synthase (EC 2.5.1.54). Genes: A7Q10_04385 (A0A4Y8PH53)
  D-erythrose 4-phosphate + phosphoenolpyruvate + H2O = 7-phospho-2-dehydro-3-deoxy-D-arabino-heptonate + phosphate [RHEA:14717]
Step 2 of 7: 3-dehydroquinate synthase (EC 4.2.3.4). Genes: aroB (A7Q10_01300, A0A4Y8P9W4)
  7-phospho-2-dehydro-3-deoxy-D-arabino-heptonate = 3-dehydroquinate + phosphate [RHEA:21968]
Step 4 of 7: shikimate dehydrogenase (NADP(+)) (EC 1.1.1.25). Genes: aroE (A7Q10_06900, A0A4Y8PG85)
  shikimate + NADP(+) = 3-dehydroshikimate + NADPH + H(+) [RHEA:17737]
Step 5 of 7: shikimate kinase (EC 2.7.1.71). Genes: aroK (A7Q10_00775, A0A4Y8PB35)
  shikimate + ATP = 3-phosphoshikimate + ADP + H(+) [RHEA:13121]
Step 6 of 7: 3-phosphoshikimate 1-carboxyvinyltransferase (EC 2.5.1.19). Genes: cmk (A7Q10_08040, A0A4Y8PBQ9)
  3-phosphoshikimate + phosphoenolpyruvate = 5-O-(1-carboxyvinyl)-3-phosphoshikimate + phosphate [RHEA:21256]
Step 7 of 7: chorismate synthase (EC 4.2.3.5). Genes: aroC (A7Q10_00770, A0A4Y8PBG0)
  5-O-(1-carboxyvinyl)-3-phosphoshikimate = chorismate + phosphate [RHEA:21020]
